One subsystem of 488730.15 (emmamglass/ProbioticsAndWomensHealth), a genome-scale metabolic model of Burkholderia arboris: 19 reactions and 46 genes.
The model file names no subsystems; reactions are grouped by the subsystem or pathway that their identifiers have in BiGG, VMH, KEGG or MetaCyc, so a group may be only a fragment of its pathway.
The model names genes by KEGG entries, such as bct:GEM_0847. These are probably homologs, not this organism's own genes.

1. 4-Hydroxybenzoylformate carboxy-lyase, EC 4.1.1.7
   4-Hydroxybenzoylformate + H+ -> p-Hydroxybenzaldehyde + CO2  (cytosol)
   Genes: bct:GEM_0847 or bstl:BBJ41_36210

2. 4-Hydroxybenzoate Carboxy-Lyase (Phenol-Forming), EC 4.1.1.61
   4-Hydroxybenzoate + H+ -> Phenol + CO2  (cytosol)
   Genes: bpyr:ABD05_08115 or bstl:BBJ41_25085 or bstl:BBJ41_37890

3. Acylamide aminohydrolase, EC 3.5.1.4
   Benzamide + H2O -> NH3 + Benzoate  (cytosol)
   Genes: bcj:BCAM1828 or bcon:NL30_33905 or bcon:NL30_23060 or mvq:MYVA_1393 or bced:DM42_1553 or vei:Veis_0353 or lagg:B0E33_10030 or bcep:APZ15_21255 or bstl:BBJ41_32695 or bcon:NL30_26385 or bcep:APZ15_18090

4. Nitrile aminohydrolase, EC 3.5.5.1
   Cyanobenzene + 2 H2O <-> NH3 + Benzoate  (cytosol)
   Genes: dar:Daro_3329 or bsem:WJ12_03130

5. Benzoyl phosphate phosphohydrolase, EC 3.6.1.7
   Benzoyl phosphate + H2O -> Phosphate + H+ + Benzoate  (cytosol)
   Genes: bmec:WJ16_32025

6. Anthranilate,Nadh:Oxygen Oxidoreductase (1,2-Hydroxylating, Deaminating, Decarboxylating), EC 1.14.12.1
   Anthranilate + NADH + O2 + 3 H+ -> NAD + CO2 + NH3 + Catechol  (cytosol)
   Genes: bsem:WJ12_24060 or bue:BRPE67_DCDS08180 or pcq:PcP3B5_30230 or buo:BRPE64_DCDS05870 or bcn:Bcen_4588 or bcn:Bcen_4586 or bcm:Bcenmc03_3747

7. Nitrobenzene 1,2-Dioxygenase, EC 1.14.-.-
   Nitrobenzol + O2 + 2 H+ <-> Nitrite + Catechol  (cytosol)
   Genes: bpyr:ABD05_24790 or vpe:Varpa_2932

8. Anthranilate,Nadph:Oxygen Oxidoreductase (1,2-Hydroxylating, Deaminating, Decarboxylating), EC 1.14.12.1
   NADPH + O2 + 3 H+ + Anthranilate -> NADP + CO2 + NH3 + Catechol  (cytosol)
   Genes: bsem:WJ12_24060 or bue:BRPE67_DCDS08180 or pcq:PcP3B5_30230 or buo:BRPE64_DCDS05870 or bcn:Bcen_4588 or bcn:Bcen_4586 or bcm:Bcenmc03_3747

9. vanillin:NAD oxidoreductase, EC 1.2.1.67
   H2O + NAD + Vanillin <-> NADH + 2 H+ + Vanillate  (cytosol)
   Genes: phr:C6569_00880 or pstg:E8M01_18255 or bct:GEM_5615

10. vanillate:oxygen oxidoreductase (demethylating), EC 1.14.13.82
   Vanillate + NADH + O2 + H+ -> Formaldehyde + Protocatechuate + H2O + NAD  (cytosol)
   Genes: bur:Bcep18194_B0420 or nor:FA702_09995 or bum:AXG89_32095 or laq:GLA29479_2876 or bsem:WJ12_23220 or bsem:WJ12_32230 or bsem:WJ12_32225 or tbn:TBH_C0171 or bstl:BBJ41_37670 or pbc:CD58_14310

11. rxn07627, EC 1.14.13.-
   Thiobenzamide + NADPH + O2 + H+ <-> Thiobenzamide S-oxide + H2O + NADP  (cytosol)
   Genes: bcep:APZ15_20970

12. rxn07628, EC 1.14.13.-
   Thiobenzamide S-oxide + NADPH + O2 + H+ <-> Thiobenzamide S,S-dioxide + H2O + NADP  (cytosol)
   Genes: bcep:APZ15_20970

13. nitrosobenzene:NADP+ oxidoreductase, EC 1.7.1.-
   NADPH + H+ + Nitrobenzol <-> Nitrosobenzene + H2O + NADP  (cytosol)
   Genes: ag:AAK26512

14. hydroxylaminobenzene:NADP+ oxidoreductase, EC 1.7.1.-
   NADPH + H+ + Nitrosobenzene <-> N-Hydroxyarylamine + NADP  (cytosol)
   Genes: ag:AAK26512

15. (S)-2-Hydroxy-2-Phenylacetate:Acceptor 2-Oxidoreductase, EC 1.1.99.31
   (S)-Mandelate + FMN <-> FMNH2 + Benzoylformate  (cytosol)
   Genes: bhm:D558_0941

16. Benzoylformate Carboxy-Lyase (Benzaldehyde-Forming), EC 4.1.1.7
   Benzoylformate + H+ -> Benzaldehyde + CO2  (cytosol)
   Genes: bct:GEM_0847 or bstl:BBJ41_36210

17. anthranilyl-CoA,NADH:oxygen oxidoreductase (de-aromatizing), EC 1.14.13.40
   Anthranilyl-CoA + 2 NADPH + O2 + 2 H+ -> 2-Amino-5-oxo-cyclohex-1-enecarboxy-CoA + H2O + 2 NADP  (cytosol)
   Genes: mrm:A7982_12512

18. anthranilyl-CoA,NADH:oxygen oxidoreductase (de-aromatizing), EC 1.14.13.40
   2 NADH + O2 + 2 H+ + Anthranilyl-CoA -> 2-Amino-5-oxo-cyclohex-1-enecarboxy-CoA + H2O + 2 NAD  (cytosol)
   Genes: mrm:A7982_12512

19. mandelamide hydrolase, EC 3.5.1.86
   (R)-Mandelamide + H2O -> (R)-Mandelate + NH3  (cytosol)
   Genes: ppun:PP4_48060

Genes: bct:GEM_0847, bstl:BBJ41_36210, bpyr:ABD05_08115, bstl:BBJ41_25085, bstl:BBJ41_37890, bur:Bcep18194_B0420, nor:FA702_09995, bum:AXG89_32095, laq:GLA29479_2876, bsem:WJ12_23220, bsem:WJ12_32230, bsem:WJ12_32225, tbn:TBH_C0171, bstl:BBJ41_37670, pbc:CD58_14310, bcj:BCAM1828, bcon:NL30_33905, bcon:NL30_23060, mvq:MYVA_1393, bced:DM42_1553, vei:Veis_0353, lagg:B0E33_10030, bcep:APZ15_21255, bstl:BBJ41_32695, bcon:NL30_26385, bcep:APZ15_18090, bmec:WJ16_32025, bsem:WJ12_24060, bue:BRPE67_DCDS08180, pcq:PcP3B5_30230, buo:BRPE64_DCDS05870, bcn:Bcen_4588, bcn:Bcen_4586, bcm:Bcenmc03_3747, bpyr:ABD05_24790, vpe:Varpa_2932, phr:C6569_00880, pstg:E8M01_18255, bct:GEM_5615, dar:Daro_3329, bsem:WJ12_03130, bcep:APZ15_20970, ag:AAK26512, bhm:D558_0941, mrm:A7982_12512, ppun:PP4_48060

Subsystem: Aminobenzoate degradation